Organism: Leptotrichia shahii. Proteins placed by automatic annotation (unreviewed entries).

Sub-pathway: L-serine from 3-phospho-D-glycerate
Step 1 of 3: phosphoglycerate dehydrogenase (EC 1.1.1.95); 2-oxoglutarate reductase (EC 1.1.1.399). Genes: JCM16776_0935 (A0A510JQR6)
  (2R)-3-phosphoglycerate + NAD(+) = 3-phosphooxypyruvate + NADH + H(+) [RHEA:12641]
  (R)-2-hydroxyglutarate + NAD(+) = 2-oxoglutarate + NADH + H(+) [RHEA:49612]

Pathway: L-serine biosynthesis (amino-acid biosynthesis) in Leptotrichia shahii.
